Porphyrin metabolism - Capsella rubella (pink shepherd's-purse)
KEGG pathway crb00860
Organism: Capsella rubella (pink shepherd's-purse) (Eukaryotes > Plants > Eudicots > Mustard family)
The steps and any description are KEGG's general ones. This genome's genes are matched to them by orthology.
Class: Metabolism > Metabolism of cofactors and vitamins

Porphyrins are a group of chemical compounds with the backbone ring structure consisting of four linked pyrrole units. Metal complexes of porphyrins, as well as those of corrinoids with the one-carbon shorter ring structure, play important biological roles. They include iron-containing heme, magnesium-containing chlorophyll, nickel-containing coenzyme F430 and cobalt-containing cobamide (such as vitamin B12 coenzyme) as shown in this map.

Heme biosynthesis, plants and bacteria, glutamate => heme (module M00121, complete in this genome)
(1) L-Glutamate => L-Glutamyl-tRNA(Glu). tRNA(Glu) + L-Glutamate + ATP <=> L-Glutamyl-tRNA(Glu) + Diphosphate + AMP (R05578, EC 6.1.1.17). Catalysed by glutamyl-tRNA synthetase: 17876195, 17882790, 17884648.
(2) L-Glutamyl-tRNA(Glu) => (S)-4-Amino-5-oxopentanoate. L-Glutamyl-tRNA(Glu) + NADPH + H+ <=> (S)-4-Amino-5-oxopentanoate + tRNA(Glu) + NADP+ (R04109, EC 1.2.1.70). Catalysed by glutamyl-tRNA reductase: 17889961, 17895905, 17899297.
(3) (S)-4-Amino-5-oxopentanoate => 5-Aminolevulinate. 5-Aminolevulinate <=> (S)-4-Amino-5-oxopentanoate (R02272, EC 5.4.3.8). Catalysed by glutamate-1-semialdehyde 2,1-aminomutase: 17877059, 17884916.
(4) 5-Aminolevulinate => Porphobilinogen. 2 5-Aminolevulinate <=> Porphobilinogen + 2 H2O (R00036, EC 4.2.1.24). Catalysed by porphobilinogen synthase: 17895509, 17897760.
(5) Porphobilinogen => Hydroxymethylbilane. 4 Porphobilinogen + H2O <=> Hydroxymethylbilane + 4 Ammonia (R00084, EC 2.5.1.61). Catalysed by hydroxymethylbilane synthase: 17882341.
(6) Hydroxymethylbilane => Uroporphyrinogen III. Hydroxymethylbilane <=> Uroporphyrinogen III + H2O (R03165, EC 4.2.1.75). Catalysed by uroporphyrinogen-III synthase: 17888077, 17892343.
(7) Uroporphyrinogen III => Coproporphyrinogen III. Uroporphyrinogen III <=> Coproporphyrinogen III + 4 CO2 (R03197, EC 4.1.1.37). Catalysed by uroporphyrinogen decarboxylase: 17889606, 17891980.
(8) Coproporphyrinogen III => Protoporphyrinogen IX. Coproporphyrinogen III + Oxygen <=> Protoporphyrinogen IX + 2 CO2 + 2 H2O (R03220, EC 1.3.3.3). Catalysed by coproporphyrinogen III oxidase: 17884645, 17900792.
(9) Protoporphyrinogen IX => Protoporphyrin. Protoporphyrinogen IX + 3 Oxygen <=> Protoporphyrin + 3 Hydrogen peroxide (R03222, EC 1.3.3.4). Catalysed by protoporphyrinogen/coproporphyrinogen III oxidase: 17881575, 17883357.
(10) Protoporphyrin => Heme. Protoporphyrin + Fe2+ <=> Heme + 2 H+ (R00310, EC 4.98.1.1). Catalysed by protoporphyrin/coproporphyrin ferrochelatase: 17884121, 17889538.

Heme biosynthesis, bacteria, glutamyl-tRNA => coproporphyrin III => heme (module M00926, partly present)
(1) L-Glutamyl-tRNA(Glu) => (S)-4-Amino-5-oxopentanoate. Reaction R04109 (17889961, 17895905, 17899297), as in step 2 of module M00121.
(2) (S)-4-Amino-5-oxopentanoate => 5-Aminolevulinate. Reaction R02272 (17877059, 17884916), as in step 3 of module M00121.
(3) 5-Aminolevulinate => Porphobilinogen. Reaction R00036 (17895509, 17897760), as in step 4 of module M00121.
(4) Porphobilinogen => Hydroxymethylbilane. Reaction R00084 (17882341), as in step 5 of module M00121.
(5) Hydroxymethylbilane => Uroporphyrinogen III. Reaction R03165 (17888077, 17892343), as in step 6 of module M00121.
(6) Uroporphyrinogen III => Coproporphyrinogen III. Reaction R03197 (17889606, 17891980), as in step 7 of module M00121.
(7) Coproporphyrinogen III => Coproporphyrin III. Coproporphyrinogen III + 3 Oxygen <=> Coproporphyrin III + 3 Hydrogen peroxide (R04178, EC 1.3.3.15). Catalysed by protoporphyrinogen/coproporphyrinogen III oxidase: 17881575, 17883357.
(8) Coproporphyrin III => Fe-coproporphyrin III. Fe-coproporphyrin III + 2 H+ <=> Coproporphyrin III + Fe2+ (R11329, EC 4.99.1.9). Catalysed by protoporphyrin/coproporphyrin ferrochelatase: 17884121, 17889538.
(9) Fe-coproporphyrin III => Heme. Reaction R11522. No gene is listed for this step.

Siroheme biosynthesis, glutamyl-tRNA => siroheme (module M00846, partly present)
(1) L-Glutamyl-tRNA(Glu) => (S)-4-Amino-5-oxopentanoate. Reaction R04109 (17889961, 17895905, 17899297), as in step 2 of module M00121.
(2) (S)-4-Amino-5-oxopentanoate => 5-Aminolevulinate. Reaction R02272 (17877059, 17884916), as in step 3 of module M00121.
(3) 5-Aminolevulinate => Porphobilinogen. Reaction R00036 (17895509, 17897760), as in step 4 of module M00121.
(4) Porphobilinogen => Hydroxymethylbilane. Reaction R00084 (17882341), as in step 5 of module M00121.
(5) Hydroxymethylbilane => Uroporphyrinogen III. Reaction R03165 (17888077, 17892343), as in step 6 of module M00121.
(6) Uroporphyrinogen III => Precorrin 2. 2 S-Adenosyl-L-methionine + Uroporphyrinogen III <=> 2 S-Adenosyl-L-homocysteine + Precorrin 2 (R03194, EC 2.1.1.107). Catalysed by uroporphyrin-III C-methyltransferase: 17880209.
(7) Precorrin 2 => Sirohydrochlorin. Reaction R03947. No gene is listed for this step.
(8) Sirohydrochlorin => Siroheme. Siroheme + 2 H+ <=> Fe2+ + Sirohydrochlorin (R02864, EC 4.99.1.4). Catalysed by sirohydrochlorin ferrochelatase: 17899612.

Further reactions
Uroporphyrinogen I => Coproporphyrinogen I. Uroporphyrinogen I <=> Coproporphyrinogen I + 4 CO2 (R04972, EC 4.1.1.37). Catalysed by uroporphyrinogen decarboxylase: 17889606, 17891980.
Protoporphyrin => Magnesium protoporphyrin. ATP + Protoporphyrin + Magnesium cation + H2O <=> ADP + Orthophosphate + Magnesium protoporphyrin + 2 H+ (R03877, EC 6.6.1.1). Catalysed by magnesium chelatase subunit H: 17882263; magnesium chelatase subunit D: 17898130; magnesium chelatase subunit I: 17877299, 17878910.
Magnesium protoporphyrin => Magnesium protoporphyrin monomethyl ester. S-Adenosyl-L-methionine + Magnesium protoporphyrin <=> S-Adenosyl-L-homocysteine + Magnesium protoporphyrin monomethyl ester (R04237, EC 2.1.1.11). Catalysed by magnesium-protoporphyrin O-methyltransferase: 17877551.
Magnesium protoporphyrin monomethyl ester => 13(1)-Hydroxy-magnesium-protoporphyrin IX 13-monomethyl ester. Magnesium protoporphyrin monomethyl ester + NADPH + H+ + Oxygen <=> 13(1)-Hydroxy-magnesium-protoporphyrin IX 13-monomethyl ester + NADP+ + H2O (R06265, EC 1.14.13.81). Catalysed by magnesium-protoporphyrin IX monomethyl ester (oxidative) cyclase: 17887096.
13(1)-Hydroxy-magnesium-protoporphyrin IX 13-monomethyl ester => 13(1)-Oxo-magnesium-protoporphyrin IX 13-monomethyl ester. 13(1)-Hydroxy-magnesium-protoporphyrin IX 13-monomethyl ester + NADPH + H+ + Oxygen <=> 13(1)-Oxo-magnesium-protoporphyrin IX 13-monomethyl ester + NADP+ + 2 H2O (R06266, EC 1.14.13.81). Catalysed by magnesium-protoporphyrin IX monomethyl ester (oxidative) cyclase: 17887096.
13(1)-Oxo-magnesium-protoporphyrin IX 13-monomethyl ester => Divinylprotochlorophyllide. 13(1)-Oxo-magnesium-protoporphyrin IX 13-monomethyl ester + NADPH + H+ + Oxygen <=> Divinylprotochlorophyllide + NADP+ + 2 H2O (R06267, EC 1.14.13.81). Catalysed by magnesium-protoporphyrin IX monomethyl ester (oxidative) cyclase: 17887096.
Protochlorophyllide => Chlorophyllide. Chlorophyllide + NADP+ <=> Protochlorophyllide + NADPH + H+ (R03845, EC 1.3.1.33). Catalysed by protochlorophyllide reductase: 17876907, 17878726, 17899665.
Chlorophyllide => Chlorophyll a. Chlorophyllide + Phytyl diphosphate <=> Chlorophyll a + Diphosphate (R06284, EC 2.5.1.62). Catalysed by chlorophyll/bacteriochlorophyll a synthase: 17887345.
Chlorophyll a => Chlorophyllide. Chlorophyll a + H2O <=> Chlorophyllide + Phytol (R05618, EC 3.1.1.14). Catalysed by chlorophyllase: 17877061, 17898197.
Chlorophyllide => 7(1)-Hydroxychlorophyllide a. Chlorophyllide + Oxygen + NADPH + H+ <=> 7(1)-Hydroxychlorophyllide a + H2O + NADP+ (R08203, EC 1.14.13.122). Catalysed by chlorophyllide a oxygenase: 17900609.
7(1)-Hydroxychlorophyllide a => Chlorophyllide b. 7(1)-Hydroxychlorophyllide a + Oxygen + NADPH + H+ <=> Chlorophyllide b + 2 H2O + NADP+ (R08204, EC 1.14.13.122). Catalysed by chlorophyllide a oxygenase: 17900609.
Chlorophyllide b => 7(1)-Hydroxychlorophyllide a. 7(1)-Hydroxychlorophyllide a + NAD+ <=> Chlorophyllide b + NADH + H+ (R08914, EC 1.1.1.294). Catalysed by chlorophyll(ide) b reductase: 17879926, 17884253, 17886399.
Chlorophyllide => Pheophorbide a. Chlorophyllide + 2 H+ <=> Pheophorbide a + Magnesium cation (R09033, EC 4.99.1.10). Catalysed by magnesium dechelatase: 17880941, 17882664, 17898091.
Pheophorbide a => Red chlorophyll catabolite. Pheophorbide a + 2 Reduced ferredoxin + 2 H+ + Oxygen <=> Red chlorophyll catabolite + 2 Oxidized ferredoxin (R08921, EC 1.14.15.17). Catalysed by pheophorbide a oxygenase: 17886611.
Red chlorophyll catabolite => Primary fluorescent chlorophyll catabolite. Primary fluorescent chlorophyll catabolite + 2 Oxidized ferredoxin <=> Red chlorophyll catabolite + 2 Reduced ferredoxin + 2 H+ (R09032, EC 1.3.7.12). Catalysed by red chlorophyll catabolite reductase: 111828541.
Pheophorbide a => Pyropheophorbide a. Pheophorbide a + H2O <=> Pyropheophorbide a + Methanol + CO2 (R08974, EC 3.1.1.82). Catalysed by pheophorbidase: 17879476.
Bacteriochlorophyllide b => Geranylgeranyl bacteriochlorophyllide b. Bacteriochlorophyllide b + Geranylgeranyl diphosphate <=> Geranylgeranyl bacteriochlorophyllide b + Diphosphate (R11517, EC 2.5.1.133). Catalysed by chlorophyll/bacteriochlorophyll a synthase: 17887345.
Geranylgeranyl bacteriochlorophyllide b => Bacteriochlorophyll b. Geranylgeranyl bacteriochlorophyllide b + 3 NADPH + 3 H+ <=> Bacteriochlorophyll b + 3 NADP+ (R11518, EC 1.3.1.111). Catalysed by geranylgeranyl diphosphate/geranylgeranyl-bacteriochlorophyllide a reductase: 17894023.
Bacteriochlorophyllide a => Geranylgeranyl bacteriochlorophyllide a. Geranylgeranyl diphosphate + Bacteriochlorophyllide a <=> Geranylgeranyl bacteriochlorophyllide a + Diphosphate (R11514, EC 2.5.1.133). Catalysed by chlorophyll/bacteriochlorophyll a synthase: 17887345.
Geranylgeranyl bacteriochlorophyllide a => Bacteriochlorophyll a. Bacteriochlorophyll a + 3 NADP+ <=> Geranylgeranyl bacteriochlorophyllide a + 3 NADPH + 3 H+ (R11226, EC 1.3.1.111). Catalysed by geranylgeranyl diphosphate/geranylgeranyl-bacteriochlorophyllide a reductase: 17894023.
Chlorophyllide b => 7(1)-Hydroxychlorophyllide a. 7(1)-Hydroxychlorophyllide a + NADP+ <=> Chlorophyllide b + NADPH + H+ (R08915, EC 1.1.1.294). Catalysed by chlorophyll(ide) b reductase: 17879926, 17884253, 17886399.
Chlorophyllide b => Chlorophyll b. Chlorophyllide b + Phytyl diphosphate <=> Chlorophyll b + Diphosphate (R09067, EC 2.5.1.62). Catalysed by chlorophyll/bacteriochlorophyll a synthase: 17887345.
Chlorophyll b => Chlorophyllide b. Chlorophyll b + H2O <=> Chlorophyllide b + Phytol (R09068, EC 3.1.1.14). Catalysed by chlorophyllase: 17877061, 17898197.
Chlorophyll b => 7(1)-Hydroxychlorophyll a. 7(1)-Hydroxychlorophyll a + NAD+ <=> Chlorophyll b + NADH + H+ (R09069, EC 1.1.1.294). Catalysed by chlorophyll(ide) b reductase: 17879926, 17884253, 17886399.
7(1)-Hydroxychlorophyll a => Chlorophyll a. 7(1)-Hydroxychlorophyll a + 2 Reduced ferredoxin + 2 H+ <=> Chlorophyll a + 2 Oxidized ferredoxin + H2O (R09071, EC 1.17.7.2). Catalysed by 7-hydroxymethyl chlorophyll a reductase: 17899769.
Chlorophyll a => Pheophytin a. Chlorophyll a + 2 H+ <=> Pheophytin a + Magnesium cation (R08584, EC 4.99.1.10). Catalysed by magnesium dechelatase: 17880941, 17882664, 17898091.
Chlorophyll b => 7(1)-Hydroxychlorophyll a. 7(1)-Hydroxychlorophyll a + NADP+ <=> Chlorophyll b + NADPH + H+ (R09070, EC 1.1.1.294). Catalysed by chlorophyll(ide) b reductase: 17879926, 17884253, 17886399.
Divinylprotochlorophyllide => Divinyl chlorophyllide a. Divinyl chlorophyllide a + NADP+ <=> Divinylprotochlorophyllide + NADPH + H+ (R06286, EC 1.3.1.33). Catalysed by protochlorophyllide reductase: 17876907, 17878726, 17899665.
Divinyl chlorophyllide a => Chlorophyllide. Divinyl chlorophyllide a + NADPH + H+ <=> Chlorophyllide + NADP+ (R06272, EC 1.3.1.75). Catalysed by divinyl chlorophyllide a 8-vinyl-reductase: 17883865.
Divinylprotochlorophyllide => Protochlorophyllide. Divinylprotochlorophyllide + NADPH + H+ <=> Protochlorophyllide + NADP+ (R06896, EC 1.3.1.75). Catalysed by divinyl chlorophyllide a 8-vinyl-reductase: 17883865.
Fe2+ => Fe3+. Oxygen + 4 Fe2+ + 4 H+ <=> 4 Fe3+ + 2 H2O (R00078, EC 1.16.3.1). Catalysed by ferritin heavy chain: 17881560, 17886672, 17889155; frataxin: 17882468.
Biliverdin => (3Z)-Phytochromobilin. (3Z)-Phytochromobilin + 2 Oxidized ferredoxin <=> Biliverdin + 2 Reduced ferredoxin (R03678, EC 1.3.7.4). Catalysed by phytochromobilin:ferredoxin oxidoreductase: 17892864.
Heme => Heme O. Heme + H2O + trans,trans-Farnesyl diphosphate <=> Heme O + Diphosphate (R07411, EC 2.5.1.141). Catalysed by heme o synthase: 17890296.
Heme O => Heme A. Heme O + H2O + 2 Acceptor <=> Heme A + 2 Reduced acceptor (R07412, EC 1.17.99.9). Catalysed by heme a synthase: 17877376.
Heme => Biliverdin + Fe2+. Heme + 6 Reduced ferredoxin + 3 Oxygen + 6 H+ <=> Biliverdin + Fe2+ + CO + 6 Oxidized ferredoxin + 3 H2O (R11579, EC 1.14.15.20). Catalysed by heme oxygenase (biliverdin-producing, ferredoxin): 17888722, 17894910, 17895767.

Modules complete in this genome
Heme biosynthesis, plants and bacteria, glutamate => heme (M00121)
